1,6-anhydro-N-acetylmuramate degradation in Ferrovibrio terrae

Class: Amino-sugar metabolism. Proteins placed by automatic annotation (unreviewed entries).

Member: anhydro-N-acetylmuramic acid kinase (EC 2.7.1.170). Genes: anmK (FNB15_13915, A0A516H7N7)
  1,6-anhydro-N-acetyl-beta-muramate + ATP + H2O = N-acetyl-D-muramate 6-phosphate + ADP + H(+) [RHEA:24952]
